MapMan bin: Carbohydrate metabolism > nucleotide sugar biosynthesis > UDP-L-arabinose biosynthesis > salvage biosynthesis
Species: Dioscorea dumetorum
Database: MapMan bin assignment (PLAZA 5.0)
Identifier: 3.13.7.2
Parent bin: Carbohydrate metabolism > nucleotide sugar biosynthesis > UDP-L-arabinose biosynthesis
Child terms with annotated genes: Carbohydrate metabolism > nucleotide sugar biosynthesis > UDP-L-arabinose biosynthesis > salvage biosynthesis > L-arabinose kinase (10)

Carbohydrate metabolism > nucleotide sugar biosynthesis > UDP-L-arabinose biosynthesis > salvage biosynthesis > L-arabinose kinase (10):
- DDU518G0061
- DDU518G0026
- DDU565G0268
- DDU029G0016
- DDU407G0289
- DDU355G0003
- DDU757G0008
- DDU407G0201
- DDU518G0072
- DDU500G0146
